Tetrahydrofolate interconversion in Hirschia baltica ATCC 49814

Class: One-carbon metabolism. Proteins placed by automatic annotation (unreviewed entries).

Member: glycine hydroxymethyltransferase (EC 2.1.2.1); D-alanine 2-hydroxymethyltransferase (EC 2.1.2.7). Genes: glyA (Hbal_1373, C6XIX0)
  (6R)-5,10-methylene-5,6,7,8-tetrahydrofolate + glycine + H2O = (6S)-5,6,7,8-tetrahydrofolate + L-serine [RHEA:15481]
  (6R)-5,10-methylene-5,6,7,8-tetrahydrofolate + D-alanine + H2O = 2-methylserine + (6S)-5,6,7,8-tetrahydrofolate [RHEA:10064]
Member: methylenetetrahydrofolate reductase (NADH) (EC 1.5.1.54); methylenetetrahydrofolate reductase [NAD(P)H] (EC 1.5.1.20). Genes: Hbal_0372 (C6XMD1)
  (6S)-5-methyl-5,6,7,8-tetrahydrofolate + NAD(+) = (6R)-5,10-methylene-5,6,7,8-tetrahydrofolate + NADH + H(+) [RHEA:19821]
Member: methenyltetrahydrofolate cyclohydrolase (EC 3.5.4.9); methylenetetrahydrofolate dehydrogenase (NADP(+)) (EC 1.5.1.5). Genes: folD (Hbal_2913, C6XR52)
  (6R)-5,10-methenyltetrahydrofolate + H2O = (6R)-10-formyltetrahydrofolate + H(+) [RHEA:23700]
  (6R)-5,10-methylene-5,6,7,8-tetrahydrofolate + NADP(+) = (6R)-5,10-methenyltetrahydrofolate + NADPH [RHEA:22812]
